A KEGG organism pathway
Organism: Carnobacterium sp. 17-4 (Prokaryotes > Bacteria > Bacilli > Carnobacterium)
Derived from the reference map by orthology, which does not show that the pathway is active here.

## Genes
  dnaK (CAR_c10980): molecular chaperone DnaK [K04043]
  groEL (CAR_c17970): chaperonin GroEL [K04077; EC 5.6.1.7]

Name of this pathway: Integrated stress response (ISR) signaling pathway - Carnobacterium sp. 17-4
KEGG pathway crn04156
Class: Cellular Processes > Cell growth and death
